Organism: Schrenkiella parvula
Source: MapMan bin assignment (PLAZA 5.0)

Glycerol-3-phosphate acyltransferase (3):
Sp1g01470, Sp1g05280, Sp6g01830

MapMan bin: Lipid metabolism > glycerolipid biosynthesis > phosphatidate > mitochondrial lysophosphatidate biosynthesis
Identifier: 5.2.1.3
Parent bin: Lipid metabolism > glycerolipid biosynthesis > phosphatidate
Child terms with annotated genes: Lipid metabolism > glycerolipid biosynthesis > phosphatidate > mitochondrial lysophosphatidate biosynthesis > glycerol-3-phosphate acyltransferase (GPAT1-3) (3)
